Pathway: Mycolic acid biosynthesis - Idiomarina piscisalsi
KEGG pathway ipi00074
Organism: Idiomarina piscisalsi (Prokaryotes > Bacteria > other Gammaproteobacteria > Idiomarina)
Genes are placed on KEGG's reference pathway by orthology. The organism may not use every step.
Class: Metabolism > Lipid metabolism

Mycolic acids are alpha-alkyl, beta-hydroxy long-chain fatty acids, which are essential components of the cell walls of mycobacteria and related bacteria such as Nocardia and Rhodococcus. The structures of mycolic acids are composed of a meromycolic chain and an alpha-branch. Functional groups and carbon chain lengths vary depending on the genus, species and strain levels of bacteria. Corynebacteria also synthesize mycolic acids, called corynomycolic acids, which are shorter and less modified than mycobacterial mycolic acids. In mycobacteria, the biosynthetic pathway starts with de novo synthesis and elongation of fatty acids by FAS I and FAS II, respectively. FAS II products undergo further elongation, desaturation and modification to produce meromycolic acids, while carboxylation of very-long-chain acyl-CoA further elongated by FAS I yields carboxyacyl-CoA (alpha-branch). Mycolic beta-ketoester formed by condensation of the activated meromycolic chain and the carboxylated acyl chain, upon reduction, leads to the mature mycolate, TMM (trehalose monomycolate). Mycolyltransferase (Ag85) then catalyzes the transfer of a mycolate from TMM to the cell wall arabinogalactan and to other TMMs to form mAGP and TDM (trehalose dimycolate), respectively.

## Reactions
Malonyl-CoA + Acyl-carrier protein => Malonyl-[acyl-carrier protein]. Malonyl-CoA + Acyl-carrier protein <=> CoA + Malonyl-[acyl-carrier protein] (R01626, EC 2.3.1.39). Catalysed by [acyl-carrier-protein] S-malonyltransferase: fabD (CEW91_06015).
Apo-[acyl-carrier protein] => Acyl-carrier protein. CoA + Apo-[acyl-carrier protein] <=> Adenosine 3',5'-bisphosphate + Acyl-carrier protein (R01625, EC 2.7.8.7). Catalysed by holo-[acyl-carrier protein] synthase: CEW91_07360.

## Other genes on the map
CEW91_06025: acyl carrier protein [K02078]
